Peptidoglycan recycling in Acetobacter ascendens

Class: Cell wall biogenesis. Proteins placed by automatic annotation (unreviewed entries).

Member: anhydro-N-acetylmuramic acid kinase (EC 2.7.1.170). Genes: anmK (A4S02_09240, A0A1D8QZU0)
  1,6-anhydro-N-acetyl-beta-muramate + ATP + H2O = N-acetyl-D-muramate 6-phosphate + ADP + H(+) [RHEA:24952]
